SULT2B1
Organism: Homo sapiens
Evidence: text mining, prediction, high-throughput screens or automatic expansion of pathway diagrams; not curated as such by hand
Identifier: O00204
Protein name: Sulfotransferase 2B1

Text-mined or predicted regulation:
VDR (Vitamin D3 receptor) induces transcription of SULT2B1 [ExTRI, ReMap, DoRothEA confidence D; PMID 23579488]
Transcription factors without a cited paper, each regulates transcription of SULT2B1: ADNP, ATF1, ATF3, ATF7, BHLHE40, BRF2, CREB1, CUX1, ESRRA, FOSL1, FOSL2, GFI1B, HSF1, IKZF1, IRF9, KLF5, MAZ, MBD3, MNT, NCOA1, NCOA2, NEUROD1, NFE2L2, NFYA, NR1H2, NR2F2, NR2F6, NRF1, SIX5, SOX9, SP1, SREBF2, TCF4, TCF7L2, ZBTB7A, ZHX1, ZNF175, ZNF384 [ReMap, DoRothEA confidence D]; BATF, BCL11A, E2F6, EBF1, EP300, GABPA, IRF4, MEF2A, NFKB1, PAX5, POU2F2, RAD21, SMC3, SPI1, TCF12 [ENCODE-distal]; CEBPA, FOS, FOXA1, GATA2, GATA3, STAT1, TFAP2C, ZNF263 [PAZAR, DoRothEA confidence D]; CTCF, EGR1 [ENCODE-distal, PAZAR, DoRothEA confidence D]; ESR1 [PAZAR, ReMap, DoRothEA confidence B]; GRHL2 [ARACNe-GTEx, ReMap, DoRothEA confidence C]; HNF4A [HOCOMOCO, JASPAR, PAZAR, DoRothEA confidence C]; JUN [ENCODE-proximal, JASPAR, ReMap, DoRothEA confidence C]; JUND, NR3C1 [ENCODE-proximal, ReMap, DoRothEA confidence D]; NR2F1, RFX5, RXRA, ZKSCAN1 [HOCOMOCO, ReMap, DoRothEA confidence C]; SNAI2 [HOCOMOCO, JASPAR, ReMap, DoRothEA confidence C]; ZNF143 [ENCODE-distal, ReMap, DoRothEA confidence D]; ZNF24 [JASPAR, ReMap, DoRothEA confidence C]